MapMan bin: Amino acid metabolism > biosynthesis > glutamate family > glutamate-derived amino acids > arginine > carbamoyl phosphate synthetase heterodimer > large subunit
Species: Beta vulgaris
Database: MapMan bin assignment (PLAZA 5.0)
Identifier: 4.1.1.1.2.1.1
Parent bin: Amino acid metabolism > biosynthesis > glutamate family > glutamate-derived amino acids > arginine > carbamoyl phosphate synthetase heterodimer

Genes assigned to this bin (1):
- EL10Ac1g00972
